Organism: Pistricoccus aurantiacus CBA4606, genome GCF_007954585.1 (Gammaproteobacteria); 6 of 37 orthologous groups of one pathway present.

- FlgN, Flagellar biosynthesis/type III secretory pathway chaperone FlgN (COG3418): FGL86_RS11800 (WP_147184730.1, 149 aa)
- MltE, Lytic murein transglycosylase or regulatory protein (may contain LysM/invasin domain), includes type III secretion system proteins IagB/IpgF/YsaH (COG0741): FGL86_RS16070 (WP_246131671.1, 656 aa)
- SctL, Flagellar biosynthesis/Type III secretion system stator protein FliH/YscL/OrgB/HrpE, SctL family (COG1317): FGL86_RS11920 (WP_147184752.1, 239 aa)
- SctN, Flagellar biosynthesis/Type III secretion system ATPase FliI/YscN/InvC/EscN, SctN family (COG1157): FGL86_RS11915 (WP_147184751.1, 473 aa)
- SctQ, Flagellar biosynthesis/Type III secretion system protein FliN/YscQ/SpaO/HrcQ, SctQ family (COG1886): FGL86_RS11890 (WP_147184746.1, 163 aa)
- YlqH, Type III secretion system substrate exporter, FlhB-like (COG2257): FGL86_RS15055 (WP_147185447.1, 94 aa)
Not found in this genome: LcrH (COG6021), LcrQ (COG6030), SctA (COG6009), SctB (COG6010), SctD (COG6011), SctE (COG5613), SctF (COG6012), SctG (COG3126), SctI (COG6013), SctJ (COG4669), SctK (COG6014), SctO (COG6015), SctP (COG6016), SctR (COG4790), SctS (COG4794), SctT (COG4791), SctU (COG4792), SctV (COG4789), SctW (COG6017), SycN (COG6023), TyeA (COG6024), YopE (COG6025), YopH (COG5599), YopM (COG4886), YopP (COG6026), YopR (COG6028), YopT (COG6029), YscB (COG6020), YscE (COG6019), YscG (COG6018), YscX (COG6022)

Pathway or system: Type III secretion system.
